7-cyano-7-deazaguanine biosynthesis in Acidovorax kalamii

Class: Purine metabolism. Proteins placed by automatic annotation (unreviewed entries).

Member: 6-carboxytetrahydropterin synthase (EC 4.1.2.50). Genes: CBY09_19820 (A0A235EGY7)
  7,8-dihydroneopterin 3'-triphosphate + H2O = 6-carboxy-5,6,7,8-tetrahydropterin + triphosphate + acetaldehyde + 2 H(+) [RHEA:27966]
Member: 7-carboxy-7-deazaguanine synthase (EC 4.3.99.3). Genes: queE (CBY09_19815, A0A235EHM1)
  6-carboxy-5,6,7,8-tetrahydropterin + H(+) = 7-carboxy-7-carbaguanine + NH4(+) [RHEA:27974]
Member: 7-cyano-7-deazaguanine synthase (EC 6.3.4.20). Genes: queC (CBY09_13040, A0A235ELH3)
  7-carboxy-7-carbaguanine + NH4(+) + 2 ATP = 7-cyano-7-carbaguanine + 2 AMP + 2 diphosphate + 2 H(+) [RHEA:27982]
